Phosphatidylethanolamine biosynthesis in Plasmodium gonderi

Class: Phospholipid metabolism. Proteins placed by automatic annotation (unreviewed entries).

Sub-pathway: phosphatidylethanolamine from CDP-diacylglycerol
Step 2 of 2: phosphatidylserine decarboxylase (EC 4.1.1.65). Genes: PGO_072570 (A0A1Y1JHV0)
  a 1,2-diacyl-sn-glycero-3-phospho-L-serine + H(+) = a 1,2-diacyl-sn-glycero-3-phosphoethanolamine + CO2 [RHEA:20828]

Not placed at a step:
Other members. Genes: PGO_120900 (A0A1Y1JKD2)
